Glycerol degradation via glycerol kinase pathway in Marinomonas pollencensis

Class: Polyol metabolism. Proteins placed by automatic annotation (unreviewed entries).

Sub-pathway: sn-glycerol 3-phosphate from glycerol
Step 1 of 1: glycerol kinase (EC 2.7.1.30). Genes: glpK (DFP81_103289, A0A3E0DQ96)
  glycerol + ATP = sn-glycerol 3-phosphate + ADP + H(+) [RHEA:21644]
